Thiamine metabolism - Romboutsia sp. CE17
KEGG pathway roc00730
Organism: Romboutsia sp. CE17 (Prokaryotes > Bacteria > Clostridia > Romboutsia)
Genes are placed on KEGG's reference pathway by orthology. The organism may not use every step.
Class: Metabolism > Metabolism of cofactors and vitamins

Thiamine salvage pathway, HMP/HET => TMP (module M00899, complete in this genome):
1) 5-(2-Hydroxyethyl)-4-methylthiazole => 4-Methyl-5-(2-phosphooxyethyl)thiazole. ATP + 5-(2-Hydroxyethyl)-4-methylthiazole <=> ADP + 4-Methyl-5-(2-phosphooxyethyl)thiazole (R04448, EC 2.7.1.50). Catalysed by hydroxyethylthiazole kinase: thiM (HF520_05235).
2) New starting compound: 4-Amino-5-hydroxymethyl-2-methylpyrimidine => 4-Amino-2-methyl-5-(phosphooxymethyl)pyrimidine. ATP + 4-Amino-5-hydroxymethyl-2-methylpyrimidine <=> ADP + 4-Amino-2-methyl-5-(phosphooxymethyl)pyrimidine (R03471, EC 2.7.1.49). Catalysed by hydroxymethylpyrimidine/phosphomethylpyrimidine kinase: thiD (HF520_05230).
3) 4-Amino-2-methyl-5-(phosphooxymethyl)pyrimidine => 4-Amino-5-hydroxymethyl-2-methylpyrimidine diphosphate. ATP + 4-Amino-2-methyl-5-(phosphooxymethyl)pyrimidine <=> ADP + 4-Amino-5-hydroxymethyl-2-methylpyrimidine diphosphate (R04509, EC 2.7.4.7). Catalysed by hydroxymethylpyrimidine/phosphomethylpyrimidine kinase: thiD.
4) 4-Amino-5-hydroxymethyl-2-methylpyrimidine diphosphate + 4-Methyl-5-(2-phosphooxyethyl)thiazole => Thiamin monophosphate. 4-Amino-5-hydroxymethyl-2-methylpyrimidine diphosphate + 4-Methyl-5-(2-phosphooxyethyl)thiazole <=> Diphosphate + Thiamin monophosphate (R03223, EC 2.5.1.3). Catalysed by thiamine-phosphate pyrophosphorylase: thiE (HF520_05250).

Further reactions:
* Adenylyl-[sulfur-carrier protein] => Thiocarboxy-[sulfur-carrier protein]. [Enzyme]-S-sulfanylcysteine + Adenylyl-[sulfur-carrier protein] + Reduced acceptor <=> AMP + Thiocarboxy-[sulfur-carrier protein] + [Enzyme]-cysteine + Acceptor (R07461, EC 2.8.1.4). Catalysed by tRNA uracil 4-sulfurtransferase: thiI (HF520_11180).
* L-Tyrosine => Iminoglycine. L-Tyrosine + S-Adenosyl-L-methionine + Reduced acceptor <=> Iminoglycine + 4-Cresol + 5'-Deoxyadenosine + L-Methionine + Acceptor (R10246, EC 4.1.99.19). Catalysed by 2-iminoacetate synthase: hydG (HF520_00625), hydG (HF520_01930).
* 4-Amino-5-hydroxymethyl-2-methylpyrimidine diphosphate + 2-(2-Carboxy-4-methylthiazol-5-yl)ethyl phosphate => Thiamin monophosphate. 4-Amino-5-hydroxymethyl-2-methylpyrimidine diphosphate + 2-(2-Carboxy-4-methylthiazol-5-yl)ethyl phosphate <=> Thiamin monophosphate + Diphosphate + CO2 (R10712, EC 2.5.1.3). Catalysed by thiamine-phosphate pyrophosphorylase: thiE.
* Thiamin monophosphate => Thiamine. Thiamin monophosphate + H2O <=> Thiamine + Orthophosphate (R02135, EC 3.1.3.100). Catalysed by ribosome biogenesis GTPase / thiamine phosphate phosphatase: rsgA (HF520_09735).
* Thiamine => Thiamin diphosphate. ATP + Thiamine <=> AMP + Thiamin diphosphate (R00619, EC 2.7.6.2). Catalysed by thiamine pyrophosphokinase: HF520_09725.
* Thiamin diphosphate => Thiamin monophosphate. Thiamin diphosphate + H2O <=> Thiamin monophosphate + Orthophosphate (R00615, EC 3.6.1.-). Catalysed by ribosome biogenesis GTPase / thiamine phosphate phosphatase: rsgA.
* Thiamin diphosphate => Thiamin triphosphate. Thiamin diphosphate + ADP <=> Thiamin triphosphate + AMP (R11319, EC 2.7.4.3). Catalysed by adenylate kinase: HF520_13850.
* Thiamine => 4-Amino-5-hydroxymethyl-2-methylpyrimidine + 5-(2-Hydroxyethyl)-4-methylthiazole. Thiamine + H2O <=> 4-Amino-5-hydroxymethyl-2-methylpyrimidine + 5-(2-Hydroxyethyl)-4-methylthiazole + H+ (R02133, EC 3.5.99.2). Catalysed by thiaminase (transcriptional activator TenA): tenA (HF520_05240).
* 4-Amino-5-aminomethyl-2-methylpyrimidine => 4-Amino-5-hydroxymethyl-2-methylpyrimidine. 4-Amino-5-aminomethyl-2-methylpyrimidine + H2O <=> 4-Amino-5-hydroxymethyl-2-methylpyrimidine + Ammonia (R09993, EC 3.5.99.2). Catalysed by thiaminase (transcriptional activator TenA): tenA.
* D-Glyceraldehyde 3-phosphate + Pyruvate => 1-Deoxy-D-xylulose 5-phosphate. Pyruvate + D-Glyceraldehyde 3-phosphate <=> 1-Deoxy-D-xylulose 5-phosphate + CO2 (R05636, EC 2.2.1.7). Catalysed by 1-deoxy-D-xylulose-5-phosphate synthase: HF520_06500, HF520_09545.
* [Enzyme]-cysteine + L-Cysteine => [Enzyme]-S-sulfanylcysteine. [Enzyme]-cysteine + L-Cysteine <=> [Enzyme]-S-sulfanylcysteine + L-Alanine (R07460, EC 2.8.1.7). Catalysed by cysteine desulfurase: nifS (HF520_09255), HF520_11185.

Modules complete in this genome:
* Thiamine salvage pathway, HMP/HET => TMP (M00899)
